beta-Lactam resistance - Gordonia alkanivorans
KEGG pathway gav01501
Organism: Gordonia alkanivorans (Prokaryotes > Bacteria > Actinomycetota > Gordonia)
Genes are placed on KEGG's reference pathway by orthology. The organism may not use every step.
Class: Human Diseases > Drug resistance: antimicrobial

The beta-lactam antibiotics are the most widely used group of antibiotics, which exert their effect by interfering with the structural crosslinking of peptidoglycans in bacterial cell walls. Over the past decades, a rapid increase in the number of beta-lactam-resistant clinical isolates is observed. Bacterial resistance to beta-lactam antibiotics can be achieved by any of the following strategies: producing inactivating enzymes called beta-lactamases, altering the beta-lactam targets of penicillin-binding proteins (PBPs), reducing transport of beta-lactams into the periplasmic space via changes in porins, and using the mechanisms for exclusion of beta-lactams by way of efflux pumps. Resistance may result from intrinsic properties of organisms, through gene mutations, and through plasmid- and transposon-specified genes.

## Interactions and regulation (reference wiring, genes placed by orthology)
- C5O27_06355 [nagZ] indirectly inhibits C5O27_16770 [blaI].
- C5O27_16770 [blaI] represses expression of C5O27_03205 [penP].
- C5O27_03205 [penP] inhibits beta-Lactam antibiotics.
- beta-Lactam antibiotics inhibits C5O27_12445 [ftsI].
- beta-Lactam antibiotics indirectly activates C5O27_10605 [ampG].
- beta-Lactam antibiotics activates C5O27_16775 [blaR1].
- C5O27_16775 [blaR1] inhibits C5O27_16770 [blaI].
- C5O27_10605 [ampG] indirectly activates C5O27_06355 [nagZ].

## Genes
- C5O27_10605: MFS transporter [K08218]
- C5O27_06355: beta-glucosidase [K01207; EC 3.2.1.52]
- C5O27_16775: Zn-dependent protease with chaperone function [K02172]
- C5O27_16770: penicillinase repressor [K02171]
- C5O27_03205: serine hydrolase [K17836; EC 3.5.2.6]
- C5O27_12445: penicillin-binding protein 2 [K03587; EC 3.4.16.4]

## Modules complete in this genome
- beta-Lactam resistance, Bla system (M00627)
